Betaine biosynthesis via choline pathway in Vibrio eleionomae

Class: Amine and polyamine biosynthesis. Proteins placed by automatic annotation (unreviewed entries).

Sub-pathway: betaine aldehyde from choline (cytochrome c reductase route)
Step 1 of 1: choline dehydrogenase (EC 1.1.99.1). Genes: betA (F9817_06010, A0A7X4LJI3)
  choline + A = betaine aldehyde + AH2 [RHEA:17433]

Sub-pathway: betaine from betaine aldehyde
Step 1 of 1: betaine-aldehyde dehydrogenase (EC 1.2.1.8); choline dehydrogenase (EC 1.1.99.1). Genes: betA (F9817_04485, A0A7X4RTR1)
  betaine aldehyde + NAD(+) + H2O = glycine betaine + NADH + 2 H(+) [RHEA:15305]
  choline + A = betaine aldehyde + AH2 [RHEA:17433]
Step 1 of 1: betaine-aldehyde dehydrogenase (EC 1.2.1.8). Genes: betB (F9817_04480, A0A7X4RT58)
  betaine aldehyde + NAD(+) + H2O = glycine betaine + NADH + 2 H(+) [RHEA:15305]
  betaine aldehyde + NADP(+) + H2O = glycine betaine + NADPH + 2 H(+) [RHEA:30067]

Not placed at a step:
Other members. Genes: betI (F9817_04475, A0A7X4LIN0)
